Pathway: Protein export - Myxococcus landrumensis
KEGG pathway mlan03060
Organism: Myxococcus landrumensis (Prokaryotes > Bacteria > Myxococcota > Myxococcus)
Derived from the reference map by orthology, which does not show that the pathway is active here.
Only part of this genome's gene assignments is listed here.
Class: Genetic Information Processing > Folding, sorting and degradation

## Genes
  secA (JY572_37405): preprotein translocase subunit SecA [K03070; EC 7.4.2.8]
  secE (JY572_08985): preprotein translocase subunit SecE [K03073]
  secF (JY572_00900): preprotein translocase subunit SecF [K03074]
  secG (JY572_10240): preprotein translocase subunit SecG [K03075]
  secY (JY572_03640): preprotein translocase subunit SecY [K03076]
  lepB (JY572_04470): signal peptidase I [K03100; EC 3.4.21.89]
  lspA (JY572_24710): signal peptidase II [K03101; EC 3.4.23.36]
  lspA (JY572_24715): signal peptidase II [K03101; EC 3.4.23.36]
  ffh (JY572_40500): signal recognition particle subunit SRP54 [K03106; EC 3.6.5.4]
  ftsY (JY572_35395): fused signal recognition particle receptor [K03110]
  tatB (JY572_34390): sec-independent protein translocase protein TatB [K03117]
  yajC (JY572_00890): preprotein translocase subunit YajC [K03210]
  yidC (JY572_26700): YidC/Oxa1 family membrane protein insertase [K03217]
